D-ribose degradation in Niallia endozanthoxylica

Class: Carbohydrate metabolism. Proteins placed by automatic annotation (unreviewed entries).

Sub-pathway: D-ribose 5-phosphate from beta-D-ribopyranose
Step 1 of 2: D-ribose pyranase (EC 5.4.99.62). Genes: rbsD (F4V44_03700, A0A5J5I1I0)
  beta-D-ribopyranose = beta-D-ribofuranose [RHEA:25432]
Step 2 of 2: ribokinase (EC 2.7.1.15). Genes: rbsK (F4V44_03695, A0A5J5I1I6)
  D-ribose + ATP = D-ribose 5-phosphate + ADP + H(+) [RHEA:13697]
